Pathway: alpha-Linolenic acid metabolism - Roseomonas fluvialis
KEGG pathway rfl00592
Organism: Roseomonas fluvialis (Prokaryotes > Bacteria > Alphaproteobacteria > Roseomonas)
The steps and any description are KEGG's general ones. This genome's genes are matched to them by orthology.
Only part of this genome's gene assignments is listed here.
Class: Metabolism > Lipid metabolism

Reactions
* 3-Oxo-OPC8-CoA => OPC6-CoA. OPC6-CoA + Acetyl-CoA <=> CoA + 3-Oxo-OPC8-CoA (R07891, EC 2.3.1.16). Catalysed by acetyl-CoA acyltransferase: Rmf_00130.
* 3-Oxo-OPC6-CoA => OPC4-CoA. OPC4-CoA + Acetyl-CoA <=> CoA + 3-Oxo-OPC6-CoA (R07895, EC 2.3.1.16). Catalysed by acetyl-CoA acyltransferase: Rmf_00130.
* 3-Oxo-OPC4-CoA => (+)-7-Isojasmonic acid CoA. (+)-7-Isojasmonic acid CoA + Acetyl-CoA <=> CoA + 3-Oxo-OPC4-CoA (R07899, EC 2.3.1.16). Catalysed by acetyl-CoA acyltransferase: Rmf_00130.
